One subsystem of EMBL GEMs Bifidobacterium callitrichos DSM 23973, a genome-scale metabolic model of Bifidobacterium callitrichos DSM 23973: 108 reactions and 47 genes.
The model file names no subsystems; reactions are grouped by the subsystem or pathway that their identifiers have in BiGG, VMH, KEGG or MetaCyc, so a group may be only a fragment of its pathway.

- 2-dodecanoyl-sn-glycerol 3-phosphate [periplasm] → 2-dodecanoyl-sn-glycerol 3-phosphate [cytosol]. 2-Acyl-sn-glycero-3-phosphatidate (n-C12:0) transporter via facilitated diffusion (periplasm), no gene assigned.
- 2-tetradecanoyl-sn-glycerol 3-phosphate [periplasm] → 2-tetradecanoyl-sn-glycerol 3-phosphate [cytosol]. 2-Acyl-sn-glycero-3-phosphatidate (n-C14:0) transporter via facilitated diffusion (periplasm), no gene assigned.
- 2-tetradec-7-enoyl-sn-glycerol 3-phosphate [periplasm] → 2-tetradec-7-enoyl-sn-glycerol 3-phosphate [cytosol]. 2-Acyl-sn-glycero-3-phosphatidate (n-C14:1) transporter via facilitated diffusion (periplasm), no gene assigned.
- 2-hexadecanoyl-sn-glycerol 3-phosphate [periplasm] → 2-hexadecanoyl-sn-glycerol 3-phosphate [cytosol]. 2-Acyl-sn-glycero-3-phosphatidate (n-C16:0) transporter via facilitated diffusion (periplasm), no gene assigned.
- 2-hexadec-9-enoyl-sn-glycerol 3-phosphate [periplasm] → 2-hexadec-9-enoyl-sn-glycerol 3-phosphate [cytosol]. 2-Acyl-sn-glycero-3-phosphatidate (n-C16:1) transporter via facilitated diffusion (periplasm), no gene assigned.
- 2-octadecanoyl-sn-glycerol 3-phosphate [periplasm] → 2-octadecanoyl-sn-glycerol 3-phosphate [cytosol]. 2-Acyl-sn-glycero-3-phosphatidate (n-C18:0) transporter via facilitated diffusion (periplasm), no gene assigned.
- 2-octadec-11-enoyl-sn-glycerol 3-phosphate [periplasm] → 2-octadec-11-enoyl-sn-glycerol 3-phosphate [cytosol]. 2-Acyl-sn-glycero-3-phosphatidate (n-C18:1) transporter via facilitated diffusion (periplasm), no gene assigned.
- 2-Acyl-sn-glycero-3-phosphoethanolamine (n-C12:0) [periplasm] → 2-Acyl-sn-glycero-3-phosphoethanolamine (n-C12:0) [cytosol]. 2-Acyl-sn-glycero-3-phosphoethanolamine (n-C12:0) transporter via facilitated diffusion (periplasm), no gene assigned.
- 2-Acyl-sn-glycero-3-phosphoethanolamine (n-C14:0) [periplasm] → 2-Acyl-sn-glycero-3-phosphoethanolamine (n-C14:0) [cytosol]. 2-Acyl-sn-glycero-3-phosphoethanolamine (n-C14:0) transporter via facilitated diffusion (periplasm), no gene assigned.
- 2-Acyl-sn-glycero-3-phosphoethanolamine (n-C14:1) [periplasm] → 2-Acyl-sn-glycero-3-phosphoethanolamine (n-C14:1) [cytosol]. 2-Acyl-sn-glycero-3-phosphoethanolamine (n-C14:1) transporter via facilitated diffusion (periplasm), no gene assigned.
- 2-Acyl-sn-glycero-3-phosphoethanolamine (n-C16:0) [periplasm] → 2-Acyl-sn-glycero-3-phosphoethanolamine (n-C16:0) [cytosol]. 2-Acyl-sn-glycero-3-phosphoethanolamine (n-C16:0) transporter via facilitated diffusion (periplasm), no gene assigned.
- 2-Acyl-sn-glycero-3-phosphoethanolamine (n-C16:1) [periplasm] → 2-Acyl-sn-glycero-3-phosphoethanolamine (n-C16:1) [cytosol]. 2-Acyl-sn-glycero-3-phosphoethanolamine (n-C16:1) transporter via facilitated diffusion (periplasm), no gene assigned.
- 2-Acyl-sn-glycero-3-phosphoethanolamine (n-C18:0) [periplasm] → 2-Acyl-sn-glycero-3-phosphoethanolamine (n-C18:0) [cytosol]. 2-Acyl-sn-glycero-3-phosphoethanolamine (n-C18:0) transporter via facilitated diffusion (periplasm), no gene assigned.
- 2-Acyl-sn-glycero-3-phosphoethanolamine (n-C18:1) [periplasm] → 2-Acyl-sn-glycero-3-phosphoethanolamine (n-C18:1) [cytosol]. 2-Acyl-sn-glycero-3-phosphoethanolamine (n-C18:1) transporter via facilitated diffusion (periplasm), no gene assigned.
- 2-Acyl-sn-glycero-3-phosphoglycerol (n-C12:0) [periplasm] → 2-Acyl-sn-glycero-3-phosphoglycerol (n-C12:0) [cytosol]. 2-Acyl-sn-glycero-3-phosphoglycerol (n-C12:0) transporter via facilitated diffusion (periplasm), no gene assigned.
- 2-Acyl-sn-glycero-3-phosphoglycerol (n-C14:0) [periplasm] → 2-Acyl-sn-glycero-3-phosphoglycerol (n-C14:0) [cytosol]. 2-Acyl-sn-glycero-3-phosphoglycerol (n-C14:0) transporter via facilitated diffusion (periplasm), no gene assigned.
- 2-Acyl-sn-glycero-3-phosphoglycerol (n-C14:1) [periplasm] → 2-Acyl-sn-glycero-3-phosphoglycerol (n-C14:1) [cytosol]. 2-Acyl-sn-glycero-3-phosphoglycerol (n-C14:1) transporter via facilitated diffusion (periplasm), no gene assigned.
- 2-Acyl-sn-glycero-3-phosphoglycerol (n-C16:0) [periplasm] → 2-Acyl-sn-glycero-3-phosphoglycerol (n-C16:0) [cytosol]. 2-Acyl-sn-glycero-3-phosphoglycerol (n-C16:0) transporter via facilitated diffusion (periplasm), no gene assigned.
- 2-Acyl-sn-glycero-3-phosphoglycerol (n-C16:1) [periplasm] → 2-Acyl-sn-glycero-3-phosphoglycerol (n-C16:1) [cytosol]. 2-Acyl-sn-glycero-3-phosphoglycerol (n-C16:1) transporter via facilitated diffusion (periplasm), no gene assigned.
- 2-Acyl-sn-glycero-3-phosphoglycerol (n-C18:0) [periplasm] → 2-Acyl-sn-glycero-3-phosphoglycerol (n-C18:0) [cytosol]. 2-Acyl-sn-glycero-3-phosphoglycerol (n-C18:0) transporter via facilitated diffusion (periplasm), no gene assigned.
- 2-Acyl-sn-glycero-3-phosphoglycerol (n-C18:1) [periplasm] → 2-Acyl-sn-glycero-3-phosphoglycerol (n-C18:1) [cytosol]. 2-Acyl-sn-glycero-3-phosphoglycerol (n-C18:1) transporter via facilitated diffusion (periplasm), no gene assigned.
- H+ [periplasm] + 4-Hydroxyphenylacetate [periplasm] → H+ [cytosol] + 4-Hydroxyphenylacetate [cytosol]. 4 hydroxyphenylacetate transport in via proton symport periplasm, encoded by WP_043163655.1.
- Phosphoenolpyruvate [cytosol] + N-Acetyl-D-glucosamine [periplasm] → N-Acetyl-D-glucosamine 6-phosphate [cytosol] + Pyruvate [cytosol]. N-Acetyl-D-glucosamine transport via PEP:Pyr PTS  (periplasm), encoded by EMB92_RS05765 [WP_043165596_1] and WP_043165816.1.
- Acetate [periplasm] + H+ [periplasm] ⇌ Acetate [cytosol] + H+ [cytosol]. Acetate reversible transport via proton symport (periplasm), encoded by WP_081887247.1.
- Adenine [periplasm] + H+ [periplasm] ⇌ Adenine [cytosol] + H+ [cytosol]. Adenine transport via proton symport (reversible) (periplasm), encoded by WP_043164612.1.
- ATP [cytosol] + H2O [cytosol] + D-Alanyl-D-alanine [periplasm] → ADP [cytosol] + D-Alanyl-D-alanine [cytosol] + H+ [cytosol] + Phosphate [cytosol]. D-alanyl-D-alanine (DalaDala) transport via ABC system (periplasm), encoded by (WP_043166837.1 and EMB92_RS11240 [WP_043166910_1] and WP_043166912.1 and WP_043167017.1 and WP_081887269.1) or (EMB92_RS11240 [WP_043166910_1] and WP_043166912.1 and WP_043167017.1 and WP_081887268.1 and WP_081887269.1).
- L-Alanine [periplasm] + H+ [periplasm] → L-Alanine [cytosol] + H+ [cytosol]. L-alanine transport in via proton symport (periplasm), encoded by EMB92_RS09720 [WP_043166764_1].
- Allantoin [periplasm] + H+ [periplasm] ⇌ Allantoin [cytosol] + H+ [cytosol]. Allantoin transport in via proton symport (periplasm), encoded by WP_043164637.1.
- L-Aspartate [periplasm] + 2 H+ [periplasm] → L-Aspartate [cytosol] + 2 H+ [cytosol]. Aspartate transport via proton symport (2 H) (periplasm), encoded by WP_081887247.1.
- Beta-Alanine [periplasm] + H+ [periplasm] → Beta-Alanine [cytosol] + H+ [cytosol]. Beta-alanine transport in via proton symport (periplasm), encoded by EMB92_RS09720 [WP_043166764_1].
- H+ [periplasm] + Benzoate [periplasm] → H+ [cytosol] + Benzoate [cytosol]. Benzoate transport in via proton symport (periplasm), encoded by WP_052119269.1 or WP_081887247.1.
- ATP [cytosol] + H2O [cytosol] + Calcium [periplasm] → ADP [cytosol] + Calcium [cytosol] + H+ [cytosol] + Phosphate [cytosol]. Calcium transport via ABC system (periplasm) (EC 3.6.3.8), encoded by EMB92_RS00355 [WP_052119002_1].
- Phosphoenolpyruvate [cytosol] + Cellobiose [extracellular space] → Pyruvate [cytosol] + 6pgg c [cytosol]. Cellobiose transport via PEPPyr PTS, no gene assigned.
- ATP [cytosol] + H2O [cytosol] + L-Cysteine [periplasm] → ADP [cytosol] + L-Cysteine [cytosol] + H+ [cytosol] + Phosphate [cytosol]. L-cysteine uptake via ABC system (periplasm) (EC 3.6.3.21), encoded by WP_043164957.1 and WP_043164959.1 and WP_043164961.1.
- D-Alanine [periplasm] + H+ [periplasm] → D-Alanine [cytosol] + H+ [cytosol]. D-alanine transport in via proton symport (periplasm), encoded by EMB92_RS09720 [WP_043166764_1].
- H+ [periplasm] + D Arabinose [cytosol] → H+ [cytosol] + D Arabinose [periplasm]. D-arabinose transport via proton antiport (periplasm), encoded by WP_043167627.1 or WP_052119284.1 or WP_081887442.1.
- H+ [periplasm] + D-Serine [periplasm] → H+ [cytosol] + D-Serine [cytosol]. D-serine transport in via proton symport (periplasm), encoded by EMB92_RS09720 [WP_043166764_1].
- GTP [cytosol] + H2O [cytosol] + Fe2+ [periplasm] → Fe2+ [cytosol] + GDP [cytosol] + H+ [cytosol] + Phosphate [cytosol]. Iron (II) transport via ABC system (GTP) (periplasm), encoded by WP_043164097.1.
- GTP [cytosol] + H2O [cytosol] + Fe3+ [periplasm] → Fe3+ [cytosol] + GDP [cytosol] + H+ [cytosol] + Phosphate [cytosol]. Iron (III) transport via ABC system (GTP) (periplasm), encoded by WP_043164097.1.
- L-Fucose [periplasm] + H+ [periplasm] ⇌ L-Fucose [cytosol] + H+ [cytosol]. L-fucose transport via proton symport (periplasm), encoded by WP_043165795.1.
- Fumarate [periplasm] + 2 H+ [periplasm] → Fumarate [cytosol] + 2 H+ [cytosol]. Fumarate transport via proton symport (2 H) (periplasm), encoded by WP_081887247.1.
- ATP [cytosol] + H2O [cytosol] + D-Galactose [periplasm] → ADP [cytosol] + D-Galactose [cytosol] + H+ [cytosol] + Phosphate [cytosol]. D-galactose transport via ABC system (periplasm) (EC 3.6.3.17), encoded by (WP_043165321.1 and WP_043165323.1 and WP_043165326.1 and WP_043165328.1) or (WP_043165321.1 and WP_043165323.1 and WP_043165328.1 and WP_052118953.1).
- D-Gluconate [periplasm] + H+ [periplasm] ⇌ D-Gluconate [cytosol] + H+ [cytosol]. D-gluconate transport via proton symport, reversible (periplasm), encoded by WP_043166883.1.
- Glycine [periplasm] + H+ [periplasm] → Glycine [cytosol] + H+ [cytosol]. Glycine transport in via proton symport (periplasm), encoded by EMB92_RS09720 [WP_043166764_1].
- H2O [periplasm] ⇌ H2O [cytosol]. H2O transport via diffusion (periplasm), encoded by EMB92_RS00465 [WP_043164230_1] (can also be spontaneous).
- H2 [periplasm] ⇌ H2 [cytosol]. Hydrogen transport diffusion (periplasm), spontaneous (no gene).
- H+ [periplasm] + Hexanoate (n-C6:0) [periplasm] ⇌ H+ [cytosol] + Hexanoate (n-C6:0) [cytosol]. Hexanoate transport via proton symport, reversible (periplasm), no gene assigned.
- ATP [cytosol] + H2O [cytosol] + L-Histidine [periplasm] → ADP [cytosol] + H+ [cytosol] + L-Histidine [cytosol] + Phosphate [cytosol]. L-histidine transport via ABC system (periplasm) (EC 3.6.3.21), encoded by WP_043164959.1 and WP_043164961.1.
- H+ [periplasm] + L-Histidine [periplasm] ⇌ H+ [cytosol] + L-Histidine [cytosol]. L-histidine reversible transport via proton symport (periplasm), encoded by EMB92_RS09695 [WP_043166759_1].
- H+ [periplasm] + L-Isoleucine [periplasm] ⇌ H+ [cytosol] + L-Isoleucine [cytosol]. L-isoleucine reversible transport via proton symport (periplasm), encoded by WP_043163736.1.
- Lactose [cytosol] + H+ [periplasm] → H+ [cytosol] + Lactose [periplasm]. Lactose transport via proton aniport (periplasm), encoded by WP_043167627.1 or WP_081887442.1.
- H+ [periplasm] + L-Leucine [periplasm] ⇌ H+ [cytosol] + L-Leucine [cytosol]. L-leucine reversible transport via proton symport (periplasm), encoded by WP_043163736.1.
- 2 H+ [periplasm] + L-Malate [periplasm] → 2 H+ [cytosol] + L-Malate [cytosol]. Malate transport via proton symport (2 H) (periplasm), encoded by WP_081887247.1.
- ATP [cytosol] + H2O [cytosol] + L-Methionine [periplasm] → ADP [cytosol] + H+ [cytosol] + L-Methionine [cytosol] + Phosphate [cytosol]. L-methionine transport via ABC system (periplasm), encoded by WP_043163876.1 and WP_043163878.1.
- H+ [periplasm] + S-Methyl-L-methionine [periplasm] → H+ [cytosol] + S-Methyl-L-methionine [cytosol]. S-methylmethionine permease (periplasm), encoded by WP_043165819.1.
- H+ [periplasm] + Mn2+ [periplasm] → H+ [cytosol] + Mn2+ [cytosol]. Manganese (Mn+2) transport in via proton symport (periplasm), encoded by WP_081887294.1.
- 2 H+ [periplasm] + Oxaloacetate [periplasm] → 2 H+ [cytosol] + Oxaloacetate [cytosol]. Oxaloacetate transport via proton symport 2 H  periplasm, encoded by WP_043164578.1 or WP_081887247.1.
- 2 H+ [periplasm] + Orotate [periplasm] → 2 H+ [cytosol] + Orotate [cytosol]. Orotate transport via proton symport (2 H) (periplasm), encoded by WP_081887247.1.
- ATP [cytosol] + H2O [cytosol] + 1,2-didodecanoyl-sn-glycerol 3-phosphate [cytosol] → ADP [cytosol] + H+ [cytosol] + Phosphate [cytosol] + 1,2-didodecanoyl-sn-glycerol 3-phosphate [periplasm]. Phosphatidate transport via ABC system (n-C12:0, periplasm), encoded by WP_043166142.1.
- ATP [cytosol] + H2O [cytosol] + 1,2-ditetradecanoyl-sn-glycerol 3-phosphate [cytosol] → ADP [cytosol] + H+ [cytosol] + Phosphate [cytosol] + 1,2-ditetradecanoyl-sn-glycerol 3-phosphate [periplasm]. Phosphatidate transport via ABC system (n-C14:0, periplasm), encoded by WP_043166142.1.
- ATP [cytosol] + H2O [cytosol] + 1,2-ditetradec-7-enoyl-sn-glycerol 3-phosphate [cytosol] → ADP [cytosol] + H+ [cytosol] + Phosphate [cytosol] + 1,2-ditetradec-7-enoyl-sn-glycerol 3-phosphate [periplasm]. Phosphatidate transport via ABC system (n-C14:1, periplasm), encoded by WP_043166142.1.
- ATP [cytosol] + H2O [cytosol] + 1,2-dihexadecanoyl-sn-glycerol 3-phosphate [cytosol] → ADP [cytosol] + H+ [cytosol] + Phosphate [cytosol] + 1,2-dihexadecanoyl-sn-glycerol 3-phosphate [periplasm]. Phosphatidate transport via ABC system (n-C16:0, periplasm), encoded by WP_043166142.1.
- ATP [cytosol] + H2O [cytosol] + 1,2-dihexadec-9-enoyl-sn-glycerol 3-phosphate [cytosol] → ADP [cytosol] + H+ [cytosol] + Phosphate [cytosol] + 1,2-dihexadec-9-enoyl-sn-glycerol 3-phosphate [periplasm]. Phosphatidate transport via ABC system (n-C16:1, periplasm), encoded by WP_043166142.1.
- ATP [cytosol] + H2O [cytosol] + 1,2-dioctadecanoyl-sn-glycerol 3-phosphate [cytosol] → ADP [cytosol] + H+ [cytosol] + Phosphate [cytosol] + 1,2-dioctadecanoyl-sn-glycerol 3-phosphate [periplasm]. Phosphatidate transport via ABC system (n-C18:0, periplasm), encoded by WP_043166142.1.
- ATP [cytosol] + H2O [cytosol] + 1,2-dioctadec-11-enoyl-sn-glycerol 3-phosphate [cytosol] → ADP [cytosol] + H+ [cytosol] + Phosphate [cytosol] + 1,2-dioctadec-11-enoyl-sn-glycerol 3-phosphate [periplasm]. Phosphatidate transport via ABC system (n-C18:1, periplasm), encoded by WP_043166142.1.
- ATP [cytosol] + H2O [cytosol] + Phosphatidylethanolamine (didodecanoyl, n-C12:0) [cytosol] → ADP [cytosol] + H+ [cytosol] + Phosphate [cytosol] + Phosphatidylethanolamine (didodecanoyl, n-C12:0) [periplasm]. Phosphatidylethanolamine transport via ABC system (n-C12:0, periplasm), encoded by WP_043163686.1 or WP_043166142.1.
- ATP [cytosol] + H2O [cytosol] + Phosphatidylethanolamine (ditetradecanoyl, n-C14:0) [cytosol] → ADP [cytosol] + H+ [cytosol] + Phosphate [cytosol] + Phosphatidylethanolamine (ditetradecanoyl, n-C14:0) [periplasm]. Phosphatidylethanolamine transport via ABC system (n-C14:0, periplasm), encoded by WP_043166142.1.
- ATP [cytosol] + H2O [cytosol] + Phosphatidylethanolamine (ditetradec-7-enoyl, n-C14:1) [cytosol] → ADP [cytosol] + H+ [cytosol] + Phosphate [cytosol] + Phosphatidylethanolamine (ditetradec-7-enoyl, n-C14:1) [periplasm]. Phosphatidylethanolamine transport via ABC system (n-C14:1, periplasm), encoded by WP_043166142.1.
- ATP [cytosol] + H2O [cytosol] + Phosphatidylethanolamine (dihexadecanoyl, n-C16:0) [cytosol] → ADP [cytosol] + H+ [cytosol] + Phosphate [cytosol] + Phosphatidylethanolamine (dihexadecanoyl, n-C16:0) [periplasm]. Phosphatidylethanolamine transport via ABC system (n-C16:0, periplasm), encoded by WP_043163686.1 or WP_043166142.1.
- ATP [cytosol] + H2O [cytosol] + Phosphatidylethanolamine (dihexadec-9enoyl, n-C16:1) [cytosol] → ADP [cytosol] + H+ [cytosol] + Phosphate [cytosol] + Phosphatidylethanolamine (dihexadec-9enoyl, n-C16:1) [periplasm]. Phosphatidylethanolamine transport via ABC system (n-C16:1, periplasm), encoded by WP_043163686.1 or WP_043166142.1.
- ATP [cytosol] + H2O [cytosol] + Phosphatidylethanolamine (dioctadecanoyl, n-C18:0) [cytosol] → ADP [cytosol] + H+ [cytosol] + Phosphate [cytosol] + Phosphatidylethanolamine (dioctadecanoyl, n-C18:0) [periplasm]. Phosphatidylethanolamine transport via ABC system (n-C18:0, periplasm), encoded by WP_043163686.1 or WP_043166142.1.
- ATP [cytosol] + H2O [cytosol] + Phosphatidylethanolamine (dioctadec-11-enoyl, n-C18:1) [cytosol] → ADP [cytosol] + H+ [cytosol] + Phosphate [cytosol] + Phosphatidylethanolamine (dioctadec-11-enoyl, n-C18:1) [periplasm]. Phosphatidylethanolamine transport via ABC system (n-C18:1, periplasm), encoded by WP_043163686.1 or WP_043166142.1.
- ATP [cytosol] + H2O [cytosol] + Phosphatidylglycerol (didodecanoyl, n-C12:0) [cytosol] → ADP [cytosol] + H+ [cytosol] + Phosphate [cytosol] + Phosphatidylglycerol (didodecanoyl, n-C12:0) [periplasm]. Phosphatidylglycerol transport via ABC system (n-C12:0, periplasm), encoded by WP_043166142.1.
- ATP [cytosol] + H2O [cytosol] + Phosphatidylglycerol (ditetradecanoyl, n-C14:0) [cytosol] → ADP [cytosol] + H+ [cytosol] + Phosphate [cytosol] + Phosphatidylglycerol (ditetradecanoyl, n-C14:0) [periplasm]. Phosphatidylglycerol transport via ABC system (n-C14:0, periplasm), encoded by WP_043166142.1.
- ATP [cytosol] + H2O [cytosol] + Phosphatidylglycerol (ditetradec-7-enoyl, n-C14:1) [cytosol] → ADP [cytosol] + H+ [cytosol] + Phosphate [cytosol] + Phosphatidylglycerol (ditetradec-7-enoyl, n-C14:1) [periplasm]. Phosphatidylglycerol transport via ABC system (n-C14:1, periplasm), encoded by WP_043166142.1.
- ATP [cytosol] + H2O [cytosol] + Phosphatidylglycerol (dihexadecanoyl, n-C16:0) [cytosol] → ADP [cytosol] + H+ [cytosol] + Phosphate [cytosol] + Phosphatidylglycerol (dihexadecanoyl, n-C16:0) [periplasm]. Phosphatidylglycerol transport via ABC system (n-C16:0, periplasm), encoded by WP_043166142.1.
- ATP [cytosol] + H2O [cytosol] + Phosphatidylglycerol (dihexadec-9-enoyl, n-C16:1) [cytosol] → ADP [cytosol] + H+ [cytosol] + Phosphate [cytosol] + Phosphatidylglycerol (dihexadec-9-enoyl, n-C16:1) [periplasm]. Phosphatidylglycerol transport via ABC system (n-C16:1, periplasm), encoded by WP_043166142.1.
- ATP [cytosol] + H2O [cytosol] + Phosphatidylglycerol (dioctadecanoyl, n-C18:0) [cytosol] → ADP [cytosol] + H+ [cytosol] + Phosphate [cytosol] + Phosphatidylglycerol (dioctadecanoyl, n-C18:0) [periplasm]. Phosphatidylglycerol transport via ABC system (n-C18:0, periplasm), encoded by WP_043166142.1.
- ATP [cytosol] + H2O [cytosol] + Phosphatidylglycerol (dioctadec-11-enoyl, n-C18:1) [cytosol] → ADP [cytosol] + H+ [cytosol] + Phosphate [cytosol] + Phosphatidylglycerol (dioctadec-11-enoyl, n-C18:1) [periplasm]. Phosphatidylglycerol transport via ABC system (n-C18:1, periplasm), encoded by WP_043166142.1.
- ATP [cytosol] + H2O [cytosol] + Phosphatidylglycerophosphate (didodecanoyl, n-C12:0) [cytosol] → ADP [cytosol] + H+ [cytosol] + Phosphate [cytosol] + Phosphatidylglycerophosphate (didodecanoyl, n-C12:0) [periplasm]. Phosphatidylglycerophosphate transport via ABC system (n-C12:0, periplasm), encoded by WP_043163686.1 or WP_043166142.1.
- ATP [cytosol] + H2O [cytosol] + Phosphatidylglycerophosphate (ditetradecanoyl, n-C14:0) [cytosol] → ADP [cytosol] + H+ [cytosol] + Phosphate [cytosol] + Phosphatidylglycerophosphate (ditetradecanoyl, n-C14:0) [periplasm]. Phosphatidylglycerophosphate transport via ABC system (n-C14:0, periplasm), encoded by WP_043166142.1.
- ATP [cytosol] + H2O [cytosol] + Phosphatidylglycerophosphate (ditetradec-7-enoyl, n-C14:1) [cytosol] → ADP [cytosol] + H+ [cytosol] + Phosphate [cytosol] + Phosphatidylglycerophosphate (ditetradec-7-enoyl, n-C14:1) [periplasm]. Phosphatidylglycerophosphate transport via ABC system (n-C14:1, periplasm), encoded by WP_043166142.1.
- ATP [cytosol] + H2O [cytosol] + Phosphatidylglycerophosphate (dihexadecanoyl, n-C16:0) [cytosol] → ADP [cytosol] + H+ [cytosol] + Phosphate [cytosol] + Phosphatidylglycerophosphate (dihexadecanoyl, n-C16:0) [periplasm]. Phosphatidylglycerophosphate transport via ABC system (n-C16:0, periplasm), encoded by WP_043163686.1 or WP_043166142.1.
- ATP [cytosol] + H2O [cytosol] + Phosphatidylglycerophosphate (dihexadec-9-enoyl, n-C16:1) [cytosol] → ADP [cytosol] + H+ [cytosol] + Phosphate [cytosol] + Phosphatidylglycerophosphate (dihexadec-9-enoyl, n-C16:1) [periplasm]. Phosphatidylglycerophosphate transport via ABC system (n-C16:1, periplasm), encoded by WP_043163686.1 or WP_043166142.1.
- ATP [cytosol] + H2O [cytosol] + Phosphatidylglycerophosphate (dioctadecanoyl, n-C18:0) [cytosol] → ADP [cytosol] + H+ [cytosol] + Phosphate [cytosol] + Phosphatidylglycerophosphate (dioctadecanoyl, n-C18:0) [periplasm]. Phosphatidylglycerophosphate transport via ABC system (n-C18:0, periplasm), encoded by WP_043163686.1 or WP_043166142.1.
- ATP [cytosol] + H2O [cytosol] + Phosphatidylglycerophosphate (dioctadec-11-enoyl, n-C18:1) [cytosol] → ADP [cytosol] + H+ [cytosol] + Phosphate [cytosol] + Phosphatidylglycerophosphate (dioctadec-11-enoyl, n-C18:1) [periplasm]. Phosphatidylglycerophosphate transport via ABC system (n-C18:1, periplasm), encoded by WP_043163686.1 or WP_043166142.1.
- H+ [periplasm] + L-Phenylalanine [periplasm] ⇌ H+ [cytosol] + L-Phenylalanine [cytosol]. L-phenylalanine reversible transport via proton symport (periplasm), encoded by EMB92_RS09695 [WP_043166759_1] or WP_052118972.1.
- 3 Sodium [periplasm] + Phosphate [periplasm] → 3 Sodium [cytosol] + Phosphate [cytosol]. Phosphate transport in via three Na+ symporter (periplasm), no gene assigned.
- ATP [cytosol] + H2O [cytosol] + D-Ribose [periplasm] → ADP [cytosol] + H+ [cytosol] + Phosphate [cytosol] + D-Ribose [cytosol]. D-ribose transport via ABC system (periplasm) (EC 3.6.3.17), encoded by (WP_043165321.1 and WP_043165323.1 and WP_043165326.1 and WP_043165328.1) or (WP_043165321.1 and WP_043165323.1 and WP_043165328.1 and WP_052118953.1).
- Phosphoenolpyruvate [cytosol] + Salicin [periplasm] → Pyruvate [cytosol] + Salicin 6-phosphate [cytosol]. Salicin transport via PEPPyr  periplasm, no gene assigned.
- 2 H+ [periplasm] + Succinate [periplasm] → 2 H+ [cytosol] + Succinate [cytosol]. Succinate transport via proton symport (2 H) (periplasm), encoded by WP_081887247.1.
- H+ [periplasm] + L-Tryptophan [periplasm] ⇌ H+ [cytosol] + L-Tryptophan [cytosol]. L-tryptophan reversible transport via proton symport (periplasm), encoded by EMB92_RS09695 [WP_043166759_1] or WP_052118972.1.
- H+ [periplasm] + L-Tyrosine [periplasm] ⇌ H+ [cytosol] + L-Tyrosine [cytosol]. L-tyrosine reversible transport via proton symport (periplasm), encoded by EMB92_RS09695 [WP_043166759_1] or WP_052118972.1.
- H+ [periplasm] + Uridine [periplasm] ⇌ H+ [cytosol] + Uridine [cytosol]. Uridine transport in via proton symport (periplasm), no gene assigned.
- H+ [periplasm] + L-Valine [periplasm] ⇌ H+ [cytosol] + L-Valine [cytosol]. L-valine reversible transport via proton symport (periplasm), encoded by WP_043163736.1.
- H+ [periplasm] + L-Xylulose [periplasm] → H+ [cytosol] + L-Xylulose [cytosol]. L-xylulose transport in via proton symport (periplasm), no gene assigned.
- L-Arabinose [periplasm] + H+ [periplasm] ⇌ L-Arabinose [cytosol] + H+ [cytosol]. L-arabinose transport via proton symport (periplasm), no gene assigned.
- L-Arabinose [cytosol] + H+ [periplasm] → H+ [cytosol] + L-Arabinose [periplasm]. L-arabinose transport via proton antiport (periplasm), encoded by WP_043167627.1 or WP_081887442.1.
- ATP [cytosol] + H2O [cytosol] + L-Arginine [periplasm] → ADP [cytosol] + L-Arginine [cytosol] + H+ [cytosol] + Phosphate [cytosol]. L-arginine transport via ABC system (periplasm) (EC 3.6.3.21), encoded by WP_043164959.1 and WP_043164961.1.
- L-Arginine [cytosol] + H+ [periplasm] → H+ [cytosol] + L-Arginine [periplasm]. L-arginine transport out via proton antiport (cytoplasm to periplasm), encoded by WP_043164644.1.
- ATP [cytosol] + Reduced glutathione [cytosol] + H2O [cytosol] → ADP [cytosol] + H+ [cytosol] + Phosphate [cytosol] + Reduced glutathione [periplasm]. Glutathione export via ABC system (cytoplasm to periplasm), no gene assigned.
- ATP [cytosol] + H2O [cytosol] + Reduced glutathione [periplasm] → ADP [cytosol] + Reduced glutathione [cytosol] + H+ [cytosol] + Phosphate [cytosol]. Reduced glutathione via ABC system (periplasm), encoded by (WP_043164274.1 and WP_043164276.1 and WP_043167015.1 and EMB92_RS10995 [WP_043167591_1]) or (WP_043164274.1 and EMB92_RS11240 [WP_043166910_1] and WP_043167015.1 and EMB92_RS10995 [WP_043167591_1]).
- ATP [cytosol] + H2O [cytosol] + L-Lysine [periplasm] → ADP [cytosol] + H+ [cytosol] + L-Lysine [cytosol] + Phosphate [cytosol]. L-lysine transport via ABC system (periplasm) (EC 3.6.3.21), encoded by WP_043164959.1 and WP_043164961.1.
- L-Lysine [cytosol] + H+ [periplasm] → H+ [cytosol] + L-Lysine [periplasm]. L-lysine transport out via proton antiport (cytoplasm to periplasm), encoded by WP_043164644.1.
- H+ [periplasm] + Melibiose [periplasm] → H+ [cytosol] + Melibiose [cytosol]. Melibiose transport in via symport (periplasm), encoded by EMB92_RS04210 [WP_043164844_1] or WP_081887389.1.
- Melibiose [cytosol] + H+ [periplasm] → H+ [cytosol] + Melibiose [periplasm]. Melibiose transport in via antiport (periplasm), encoded by WP_043167627.1 or WP_081887442.1.
- L-Threonine [cytosol] + H+ [periplasm] → H+ [cytosol] + L-Threonine [periplasm]. L-threonine efflux transport via proton antiport (periplasm), encoded by WP_043164578.1.
- H+ [periplasm] + L-Threonine [periplasm] ⇌ H+ [cytosol] + L-Threonine [cytosol]. L-threonine reversible transport via proton symport (periplasm), no gene assigned.

Subsystem: Transport, Inner Membrane